293424.7 (emmamglass/bacterialvaginosis_interactions): Starch and sucrose metabolism
Organism: uncultured Gardnerella sp.
9 reactions and 12 genes.
The model file names no subsystems; reactions are grouped by the subsystem or pathway that their identifiers have in BiGG, VMH, KEGG or MetaCyc, so a group may be only a fragment of its pathway.
The model names genes by KEGG entries, such as gva:HMPREF0424_1298. These are probably homologs, not this organism's own genes.

1. 1,4-alpha-D-Glucan:orthophosphate alpha-D-glucosyltransferase, EC 2.4.1.1
   Glucose-1-phosphate + Amylose <=> Starch + Phosphate  (cytosol)
   Genes: gva:HMPREF0424_1298 or gva:HMPREF0424_0610 or gva:HMPREF0424_1299 or gvg:HMPREF0421_21227 or gvg:HMPREF0421_21288 or gvh:HMPREF9231_0306

2. beta-D-Glucose 1-phosphate 1,6-phosphomutase, EC 5.4.2.6
   beta-D-Glucose 1-phosphate <=> beta-D-Glucose 6-phosphate  (cytosol)
   Genes: tdi:AUW17_02955

3. maltose glucohydrolase, EC 3.2.1.20
   Maltose + H2O <=> 2 ALPHA-D-GLUCOSE  (cytosol)
   Genes: psn:Pedsa_0519

4. R06088, EC 3.2.1.20, 3.2.1.26, 3.2.1.48
   H2O + Sucrose <=> FRUCTOSE + ALPHA-D-GLUCOSE  (cytosol)
   Genes: psn:Pedsa_0519

5. Isomaltose 6-alpha-D-glucanohydrolase, EC 3.2.1.10
   Brachiose + H2O <=> beta-D-Glucose + ALPHA-D-GLUCOSE  (cytosol)
   Genes: gva:HMPREF0424_1332

6. Cellobiose Glucohydrolase, EC 3.2.1.21
   CELB + H2O <=> 2 beta-D-Glucose  (cytosol)
   Genes: now:GBF35_11770

7. Hexokinase, EC 2.7.1.1, 2.7.1.4
   ATP + FRUCTOSE <=> ADP + H+ + 6-O-phosphonato-beta-D-fructofuranose  (cytosol)
   Genes: gvh:HMPREF9231_0350

8. D-Glucoside glucohydrolase, EC 3.2.1.21
   D-Glucoside + H2O <=> ROH + D-Glucose  (cytosol)
   Genes: now:GBF35_11770

9. Maltose alpha-D-glucosylmutase, EC 5.4.99.16
   Maltose <=> TRHL  (cytosol)
   Genes: gvg:HMPREF0421_20243